A KEGG organism pathway
Organism: Ptychodera flava (Eukaryotes > Animals > other Deuterostomes > Hemichordates)
Genes are placed on KEGG's reference pathway by orthology. The organism may not use every step.

## Reaction sequence 1
1) Palmitoyl-CoA => 3-Dehydrosphinganine. Palmitoyl-CoA + L-Serine <=> 3-Dehydrosphinganine + CoA + CO2 (R01281, EC 2.3.1.50). Catalysed by serine palmitoyltransferase: 139139180, 139150243, 139150268.
2) 3-Dehydrosphinganine => Sphinganine. Sphinganine + NADP+ <=> 3-Dehydrosphinganine + NADPH + H+ (R02978, EC 1.1.1.102). Catalysed by 3-dehydrosphinganine reductase: 139147560.
3) Sphinganine => Dihydroceramide. Acyl-CoA + Sphinganine <=> CoA + Dihydroceramide (R06517, EC 2.3.1.291, 2.3.1.299). Catalysed by sphingoid base N-stearoyltransferase: 139124164, 139124166, 139124176; sphingoid base N-palmitoyltransferase: 139141338.
4) Dihydroceramide => N-Acylsphingosine. Dihydroceramide + 2 Ferrocytochrome b5 + Oxygen + 2 H+ <=> N-Acylsphingosine + 2 Ferricytochrome b5 + 2 H2O (R06519, EC 1.14.19.17). Catalysed by sphingolipid 4-desaturase/C4-monooxygenase: 139149687, 139151920.
5) N-Acylsphingosine => Sphingosine. N-Acylsphingosine + H2O <=> Fatty acid + Sphingosine (R01494, EC 3.5.1.23). Catalysed by alkaline ceramidase: 139121115; acid ceramidase: 139131798; neutral ceramidase: 139119130, 139119381, 139119383, 139122796.

## Reaction sequence 2
1) N-Acylsphingosine => Glucosylceramide. UDP-glucose + N-Acylsphingosine <=> UDP + Glucosylceramide (R01497, EC 2.4.1.80). Catalysed by ceramide glucosyltransferase: 139138107, 139139416.
2) Glucosylceramide => Lactosylceramide. Glucosylceramide + UDP-alpha-D-galactose <=> Lactosylceramide + UDP (R03354, EC 2.4.1.274). Catalysed by beta-1,4-galactosyltransferase 5: 139148459.

## Reaction sequence 3
1) Sphingosine => Sphingosine 1-phosphate. Sphingosine + ATP <=> Sphingosine 1-phosphate + ADP (R01926, EC 2.7.1.91). Catalysed by sphingosine kinase: 139151967.
2) Sphingosine 1-phosphate => Ethanolamine phosphate. Sphingosine 1-phosphate <=> Ethanolamine phosphate + Hexadecenal (R06516, EC 4.1.2.27). Catalysed by sphinganine-1-phosphate aldolase: 139115587, 139122806.

## Further reactions
- Dihydroceramide => Sphinganine. Dihydroceramide + H2O <=> Fatty acid + Sphinganine (R06518, EC 3.5.1.23). Catalysed by dihydroceramidase: 139118981; acid ceramidase: 139131798; neutral ceramidase: 139119130, 139119381, 139119383, 139122796.
- Sphinganine => Sphinganine 1-phosphate. ATP + Sphinganine <=> ADP + Sphinganine 1-phosphate (R02976, EC 2.7.1.91). Catalysed by sphingosine kinase: 139151967.
- Sphinganine 1-phosphate => Ethanolamine phosphate. Sphinganine 1-phosphate <=> Ethanolamine phosphate + Hexadecanal (R02464, EC 4.1.2.27). Catalysed by sphinganine-1-phosphate aldolase: 139115587, 139122806.
- Sphinganine 1-phosphate => Sphinganine. Sphinganine 1-phosphate + H2O <=> Sphinganine + Orthophosphate (R06520, EC 3.1.3.4). Catalysed by phospholipid phosphatase: 139138214, 139138216, 139138217, 139138489, 139140615, 139140616, 139140629, 139140630, 139140631; sphingosine-1-phosphate phosphatase 1: 139149186, 139149189.
- Phytoceramide => Phytosphingosine. Phytoceramide + H2O <=> Fatty acid + Phytosphingosine (R06528, EC 3.5.1.23). Catalysed by acid ceramidase: 139131798; neutral ceramidase: 139119130, 139119381, 139119383, 139122796.
- Ceramide 1-phosphate => N-Acylsphingosine. Ceramide 1-phosphate + H2O <=> N-Acylsphingosine + Orthophosphate (R06522, EC 3.1.3.4). Catalysed by phospholipid phosphatase: 139138214, 139138216, 139138217, 139138489, 139140615, 139140616, 139140629, 139140630, 139140631; sphingosine-1-phosphate phosphatase 1: 139149186, 139149189.
- Galactosylceramide => N-Acylsphingosine. Galactosylceramide + H2O <=> D-Galactose + N-Acylsphingosine (R03617, EC 3.2.1.46). Catalysed by galactosylceramidase: 139119972.
- Sphingomyelin => N-Acylsphingosine. Sphingomyelin + H2O <=> N-Acylsphingosine + Choline phosphate (R02541, EC 3.1.4.12). Catalysed by sphingomyelin phosphodiesterase: 139115211, 139115212; sphingomyelin phosphodiesterase 2: 139114298; sphingomyelin phosphodiesterase 3: 139147225, 139147246; sphingomyelin phosphodiesterase 4: 139145635; ectonucleotide pyrophosphatase/phosphodiesterase family member 7: 139133481, 139133489, 139133642, 139134925, 139141739, 139147411, 139147412, 139148093.
- N-Acylsphingosine => Ceramide phosphoethanolamine. Phosphatidylethanolamine + N-Acylsphingosine <=> Ceramide phosphoethanolamine + 1,2-Diacyl-sn-glycerol (R13541, EC 2.7.8.48). Catalysed by ceramide phosphoethanolamine synthase / phosphatidylethanolamine phospholipase C: 139122649, 139122650, 139122659, 139122720, 139122968, 139122973, 139131667.
- Galactosylceramide => Sulfatide. 3'-Phosphoadenylyl sulfate + Galactosylceramide <=> Adenosine 3',5'-bisphosphate + Sulfatide (R04017, EC 2.8.2.11). Catalysed by galactosylceramide sulfotransferase: 139113993, 139117975, 139118556, 139118926, 139119004, 139119006, 139119377, 139119403, 139120027, 139120245, 139120251, 139120261, 139120384, 139120964, 139121004, 139121005, 139124507, 139124509, 139124517, 139124829, 139124982, 139125040, 139125055, 139125489, 139128998, 139129720, 139129834, 139130915, 139133171, 139134693, 139135648, 139138297, 139138859, 139139048, 139139682, 139139798, 139139822, 139140279, 139140592, 139140993, 139141295, 139141299, 139141300, 139141301, 139141302, 139141455, 139142210, 139142211, 139142282, 139142284, 139142285, 139142330, 139142331, 139142363, 139142494, 139143231, 139145364, 139145422, 139145423, 139146969, 139147538, 139148657, 139148659, 139150495, 139150939, 139151613, 139152275, 139152638.
- Sulfatide => Galactosylceramide. Sulfatide + H2O <=> Galactosylceramide + Sulfate (R04856, EC 3.1.6.8). Catalysed by arylsulfatase A: 139141062, 139141165, 139149523, 139149526, 139149527, 139149530, 139149532, 139149534, 139149535, 139149536, 139149621.
- Digalactosylceramide => Digalactosylceramide sulfate. 3'-Phosphoadenylyl sulfate + Digalactosylceramide <=> Adenosine 3',5'-bisphosphate + Digalactosylceramide sulfate (R05105, EC 2.8.2.11). Catalysed by galactosylceramide sulfotransferase: 139113993, 139117975, 139118556, 139118926, 139119004, 139119006, 139119377, 139119403, 139120027, 139120245, 139120251, 139120261, 139120384, 139120964, 139121004, 139121005, 139124507, 139124509, 139124517, 139124829, 139124982, 139125040, 139125055, 139125489, 139128998, 139129720, 139129834, 139130915, 139133171, 139134693, 139135648, 139138297, 139138859, 139139048, 139139682, 139139798, 139139822, 139140279, 139140592, 139140993, 139141295, 139141299, 139141300, 139141301, 139141302, 139141455, 139142210, 139142211, 139142282, 139142284, 139142285, 139142330, 139142331, 139142363, 139142494, 139143231, 139145364, 139145422, 139145423, 139146969, 139147538, 139148657, 139148659, 139150495, 139150939, 139151613, 139152275, 139152638.
- Sphingosine => N-Acylsphingosine. Acyl-CoA + Sphingosine <=> CoA + N-Acylsphingosine (R01496, EC 2.3.1.291, 2.3.1.299). Catalysed by sphingoid base N-stearoyltransferase: 139124164, 139124166, 139124176; sphingoid base N-palmitoyltransferase: 139141338.
- Psychosine => Sphingosine. Psychosine + H2O <=> D-Galactose + Sphingosine (R13179, EC 3.2.1.46). Catalysed by galactosylceramidase: 139119972.
- Glucosylceramide => N-Acylsphingosine. Glucosylceramide + H2O <=> D-Glucose + N-Acylsphingosine (R01498, EC 3.2.1.45). Catalysed by glucosylceramidase: 139121330; non-lysosomal glucosylceramidase: 139120935, 139121414.
- Lactosylceramide => Glucosylceramide. Lactosylceramide + H2O <=> Glucosylceramide + D-Galactose (R03355, EC 3.2.1.23). Catalysed by beta-galactosidase: 139139979, 139139980.
- Lactosylceramide => Lactosylceramide sulfate. 3'-Phosphoadenylyl sulfate + Lactosylceramide <=> Adenosine 3',5'-bisphosphate + Lactosylceramide sulfate (R12960, EC 2.8.2.11). Catalysed by galactosylceramide sulfotransferase: 139113993, 139117975, 139118556, 139118926, 139119004, 139119006, 139119377, 139119403, 139120027, 139120245, 139120251, 139120261, 139120384, 139120964, 139121004, 139121005, 139124507, 139124509, 139124517, 139124829, 139124982, 139125040, 139125055, 139125489, 139128998, 139129720, 139129834, 139130915, 139133171, 139134693, 139135648, 139138297, 139138859, 139139048, 139139682, 139139798, 139139822, 139140279, 139140592, 139140993, 139141295, 139141299, 139141300, 139141301, 139141302, 139141455, 139142210, 139142211, 139142282, 139142284, 139142285, 139142330, 139142331, 139142363, 139142494, 139143231, 139145364, 139145422, 139145423, 139146969, 139147538, 139148657, 139148659, 139150495, 139150939, 139151613, 139152275, 139152638.
- Lactosylceramide sulfate => Lactosylceramide. Lactosylceramide sulfate + H2O <=> Lactosylceramide + Sulfate (R12961, EC 3.1.6.8). Catalysed by arylsulfatase A: 139141062, 139141165, 139149523, 139149526, 139149527, 139149530, 139149532, 139149534, 139149535, 139149536, 139149621.
- Lactosylceramide sulfate => Gangliotriaosylceramide-II3 sulfate. UDP-N-acetyl-D-galactosamine + Lactosylceramide sulfate <=> UDP + Gangliotriaosylceramide-II3 sulfate (R12962, EC 2.4.1.92). Catalysed by (N-Acetylneuraminyl)-galactosylglucosylceramide N-acetylgalactosaminyltransferase: 139117596, 139129323, 139131905, 139151479, 139152699.
- Gangliotriaosylceramide-II3 sulfate => Lactosylceramide sulfate. Gangliotriaosylceramide-II3 sulfate + H2O <=> Lactosylceramide sulfate + N-Acetyl-D-galactosamine (R12963, EC 3.2.1.52). Catalysed by hexosaminidase: 139118239, 139121153, 139121154, 139121155, 139121156.
- Sphingosine 1-phosphate => Sphingosine. Sphingosine 1-phosphate + H2O <=> Sphingosine + Orthophosphate (R06521, EC 3.1.3.4). Catalysed by phospholipid phosphatase: 139138214, 139138216, 139138217, 139138489, 139140615, 139140616, 139140629, 139140630, 139140631; sphingosine-1-phosphate phosphatase 1: 139149186, 139149189.
- GM4 => Galactosylceramide. Galactosylceramide + N-Acetylneuraminate <=> GM4 + H2O (R04018, EC 3.2.1.18). Catalysed by sialidase-1: 139114028, 139114029, 139115188, 139118102, 139118365, 139119008, 139119009, 139119024, 139119169, 139119178; sialidase-2/3/4: 139115168, 139121499, 139121509, 139131368, 139131419.
- Globoside => alpha-D-Galactosyl-(1->4)-beta-D-galactosyl-(1->4)-beta-D-glucosyl-(1<->1)-ceramide. alpha-D-Galactosyl-(1->4)-beta-D-galactosyl-(1->4)-beta-D-glucosyl-(1<->1)-ceramide + N-Acetyl-D-galactosamine <=> Globoside + H2O (R04184, EC 3.2.1.52). Catalysed by hexosaminidase: 139118239, 139121153, 139121154, 139121155, 139121156.
- D-Galactosyl-N-acetyl-D-galactosaminyl-(N-acetylneuraminyl)-D-galactosyl-D-glucosylceramide => N-Acetyl-D-galactosaminyl-(N-acetylneuraminyl)-D-galactosyl-D-glucosylceramide. D-Galactosyl-N-acetyl-D-galactosaminyl-(N-acetylneuraminyl)-D-galactosyl-D-glucosylceramide + H2O <=> N-Acetyl-D-galactosaminyl-(N-acetylneuraminyl)-D-galactosyl-D-glucosylceramide + D-Galactose (R04633, EC 3.2.1.23). Catalysed by beta-galactosidase: 139139979, 139139980.
- N-Acetyl-D-galactosaminyl-(N-acetylneuraminyl)-D-galactosyl-D-glucosylceramide => GM3. N-Acetyl-D-galactosaminyl-(N-acetylneuraminyl)-D-galactosyl-D-glucosylceramide + H2O <=> GM3 + N-Acetyl-D-galactosamine (R04586, EC 3.2.1.52). Catalysed by hexosaminidase: 139118239, 139121153, 139121154, 139121155, 139121156.
- GM3 => Lactosylceramide. Lactosylceramide + N-Acetylneuraminate <=> GM3 + H2O (R03491, EC 3.2.1.18). Catalysed by sialidase-1: 139114028, 139114029, 139115188, 139118102, 139118365, 139119008, 139119009, 139119024, 139119169, 139119178; sialidase-2/3/4: 139115168, 139121499, 139121509, 139131368, 139131419.
- GA1 => GA2. GA1 + H2O <=> GA2 + D-Galactose (R05112, EC 3.2.1.23). Catalysed by beta-galactosidase: 139139979, 139139980.
- GA2 => Lactosylceramide. GA2 + H2O <=> Lactosylceramide + N-Acetyl-D-galactosamine (R03492, EC 3.2.1.52). Catalysed by hexosaminidase: 139118239, 139121153, 139121154, 139121155, 139121156.
- D-Glucosylsphingosine => Sphingosine. D-Glucosylsphingosine + H2O <=> D-Glucose + Sphingosine (R13178, EC 3.2.1.45). Catalysed by glucosylceramidase: 139121330; non-lysosomal glucosylceramidase: 139120935, 139121414.

## Other genes on the map
- 139131801: ganglioside GM2 activator-like [K12383]
- 139131803: ganglioside GM2 activator-like [K12383]
- 139131804: uncharacterized protein [K12383]
- 139147122: ganglioside GM2 activator-like [K12383]
- 139122779: prosaposin-like [K12382]
- 139123088: prosaposin-like isoform X1 [K12382]

This pathway is Sphingolipid metabolism - Ptychodera flava.
KEGG pathway pfll00600
Class: Metabolism > Lipid metabolism

## Modules complete in this genome
- Lactosylceramide biosynthesis (M00066)
- Sphingosine biosynthesis (M00099)
- Sphingosine degradation (M00100)
- Ceramide biosynthesis (M00094)
